One subsystem of iWV1314 (panAsp-GEM), a genome-scale metabolic model of Aspergillus oryzae: 26 reactions and 23 genes.

reaction | equation | compartment | EC | gene rule | PMID
Acylglycerol lipase | H2O + 1-monoglycerides => 0.272 palmitate + 0.0051 hexadecenoate + 0.0304 stearate + 0.1534 oleic acid + 0.5573 linoleate + 0.0404 octadecatrienoic acid + glycerol | cytosol | 3.1.1.23 | - | -
Acylglycerol lipase | H2O + 1-monoglycerides => free fatty acids + glycerol | cytosol | 3.1.1.23 | - | -
Acetyl-CoA-acetyltransferase | 2 acetyl-CoA <=> acetoacetyl-CoA + CoA | mitochondrion | 2.3.1.9 | AO090103000406 | -
Acetyl-CoA-acetyltransferase | 2 acetyl-CoA <=> acetoacetyl-CoA + CoA | compartment p | 2.3.1.9 | AO090103000012 | -
HMG-CoA reductase | CoA + (R)-mevalonate + 2 NADP(+) <=> (S)-3-hydroxy-3-methylglutaryl-CoA + 2 NADPH | cytosol | 1.1.1.34 | AO090103000311 | -
Hydroxymethylglutaryl-CoA synthase | CoA + (S)-3-hydroxy-3-methylglutaryl-CoA <=> acetoacetyl-CoA + acetyl-CoA | cytosol | 2.3.3.10 | AO090003000611 | -
Acetyl-CoA-acetyltransferase | 2 acetyl-CoA <=> acetoacetyl-CoA + CoA | cytosol | 2.3.1.9 | AO090023000421 | -
Hydroxymethylglutaryl-CoA synthase | CoA + (S)-3-hydroxy-3-methylglutaryl-CoA <=> acetoacetyl-CoA + acetyl-CoA | cytosol | 2.3.3.10 | AO090010000487 | -
HMG-CoA reductase | CoA + (R)-mevalonate + 2 NADP(+) <=> (S)-3-hydroxy-3-methylglutaryl-CoA + 2 NADPH | cytosol | 1.1.1.34 | AO090120000217 | -
Mevalonate kinase | ATP + (R)-mevalonate => ADP + (R)-5-phosphomevalonate | cytosol | 2.7.1.36 | AO090023000793 | -
Phosphomevalonate kinase | ATP + (R)-5-phosphomevalonate => ADP + (R)-5-diphosphomevalonate | cytosol | 2.7.4.2 | AO090010000471 | -
Diphosphomevalonate decarboxylase | ATP + (R)-5-diphosphomevalonate => ADP + CO2 + isopentenyl diphosphate + phosphate | cytosol | 4.1.1.33 | AO090023000862 | -
Isopentenyl-diphosphate delta-isomerase | isopentenyl diphosphate <=> dimethylallyl diphosphate | cytosol | 5.3.3.2 | AO090023000500 | -
Isopentenyl-diphosphate delta-isomerase | isopentenyl diphosphate <=> dimethylallyl diphosphate | cytosol | 5.3.3.2 | AO090023000391 | -
Farnesyl-pyrophosphate synthetase | dimethylallyl diphosphate + isopentenyl diphosphate => geranyl diphosphate + diphosphate | cytosol | 2.5.1.1 | AO090102000358 | -
Farnesyl-pyrophosphate synthetase | geranyl diphosphate + isopentenyl diphosphate => 2-trans,6-trans-farnesyl diphosphate + diphosphate | cytosol | 2.5.1.10 | AO090102000358 | -
Geranylgeranylpyrophosphate synthetase | 2-trans,6-trans-farnesyl diphosphate + isopentenyl diphosphate => geranylgeranyl diphosphate + diphosphate | cytosol | 2.5.1.29 | AO090001000268 | -
Geranylgeranylpyrophosphate synthetase | 2-trans,6-trans-farnesyl diphosphate + isopentenyl diphosphate => geranylgeranyl diphosphate + diphosphate | cytosol | 2.5.1.29 | AO090012000573 | -
Geranylgeranylpyrophosphate synthetase | 2-trans,6-trans-farnesyl diphosphate + isopentenyl diphosphate => geranylgeranyl diphosphate + diphosphate | cytosol | 2.5.1.29 | AO090023000070 | -
Geranylgeranylpyrophosphate synthetase | 2-trans,6-trans-farnesyl diphosphate + isopentenyl diphosphate => geranylgeranyl diphosphate + diphosphate | cytosol | 2.5.1.29 | AO090038000495 | -
Geranylgeranylpyrophosphate synthetase | 2-trans,6-trans-farnesyl diphosphate + isopentenyl diphosphate => geranylgeranyl diphosphate + diphosphate | cytosol | 2.5.1.29 | AO090113000170 | -
Geranylgeranylpyrophosphate synthetase | 2-trans,6-trans-farnesyl diphosphate + isopentenyl diphosphate => geranylgeranyl diphosphate + diphosphate | cytosol | 2.5.1.29 | AO090120000064 | -
Geranylgeranylpyrophosphate synthetase | 2-trans,6-trans-farnesyl diphosphate + isopentenyl diphosphate => geranylgeranyl diphosphate + diphosphate | cytosol | 2.5.1.29 | AO090701000221 | -
Geranylgeranylpyrophosphate synthetase | 2-trans,6-trans-farnesyl diphosphate + isopentenyl diphosphate => geranylgeranyl diphosphate + diphosphate | cytosol | 2.5.1.29 | AO090009000093 | -
Geranylgeranylpyrophosphate synthetase | 2-trans,6-trans-farnesyl diphosphate + isopentenyl diphosphate => geranylgeranyl diphosphate + diphosphate | cytosol | 2.5.1.29 | AO090012000686 | -
Di-trans,poly-cis-decaprenylcistransferase | 2-trans,6-trans-farnesyl diphosphate + isopentenyl diphosphate => diphosphate + 2-cis,6-trans,10-trans-geranylgeranyl diphosphate | cytosol | 2.5.1.31 | ZY088142 | -

Subsystem: Mevalonate pathway